A KEGG organism pathway
Organism: Ciconia boyciana (Oriental stork) (Eukaryotes > Animals > Birds > other Neoaves)
Genes are placed on KEGG's reference pathway by orthology. The organism may not use every step.
Only part of this genome's gene assignments is listed here.

[Interactions and regulation (reference wiring, genes placed by orthology)]
The complex of WASF1 + ABI2 + BRK1 + NCKAP1L/NCKAP1 + CYFIP1/CYFIP2 activates ARPC5 group (ARPC5, ARPC5L, ARPC3, ARPC1B, ARPC1A, ACTR3B, ACTR3, ACTR2, ARPC2).
ARPC5 group activates ACTB/ACTG1/140655212 [ACTB_G1].
WNT16 group (WNT16, WNT4, WNT1, WNT2B, WNT2, WNT5B, WNT5A, WNT6, WNT7B, WNT8A, WNT10A, WNT11, WNT9A, WNT9B, 140646946 [WNT4], 140658652 [WNT11]) activates the complex of LRP5/LRP6 + FZD10 group (FZD10, FZD9, FZD2, FZD8, FZD5, FZD3, FZD1, FZD7, FZD4, FZD6).
The complex of LRP5/LRP6 + FZD10 group activates DVL3/DVL1.
DVL3/DVL1 inhibits the complex of GSK3B + AXIN1/AXIN2 + APC2/APC/140651491 [APC].
CDH2 group (CDH2, CDH4, CDH5, CDH7, CDH11, CDH12, CDH15, CDH17, CDH20, CDH19, CDH26, 140657171 [CDH3], 140656924 [CDH1]) dissociates from CTNND1/CTNND2 and CTNNB1.
CTNND1/CTNND2 activates VAV1/VAV3/VAV2.
CTNND1/CTNND2 inhibits RHOA.
VAV1/VAV3/VAV2 activates CDC42 and RAC1/RAC2/RAC3.
RHOA activates ROCK1/ROCK2.
ROCK1/ROCK2 indirectly activates CHUK/IKBKB/IKBKG.
CHUK/IKBKB/IKBKG phosphorylates NFKBIA.
NFKBIA dissociates from the complex of NFKB1 + RELA.
CTNNB1 indirectly activates CTNNB1.
CTNNB1 dissociates from CTNNA2/CTNNA3/CTNNA1.
CTNNB1 activates the complex of LEF1/TCF7/TCF7L2 + EP300/CREBBP.
CTNNA2/CTNNA3/CTNNA1 inhibits CHUK/IKBKB/IKBKG.
GSK3B inhibits CTNNB1 by phosphorylation.
The complex of 140656831 [PCDHA] + 140656808 [PCDHGC] inhibits PTK2B and PTK2.
PTK2B inhibits RAC1/RAC2/RAC3.
PTK2B inhibits GSK3B by phosphorylation.
RAC1/RAC2/RAC3 activates WASF1.
140656808 [PCDHGC] indirectly activates AXIN1/AXIN2.
AXIN1/AXIN2 activates the complex of GSK3B + APC2/APC/140651491 [APC] + CSNK1A1.
140656808 [PCDHGC] inhibits CTNNB1.
PPP1R1B inhibits PPP1CB/PPP1CA/PPP1CC.
CDH2 group binds CTNNB1, JUP and CTNND1/CTNND2.
CDH2 group activates EGFR/ERBB2, FGFR1, MET, FLT4/KDR, IGF1R and PDGFRA/PDGFRB.
CTNND1/CTNND2 activates ARHGAP35.
ARHGAP35 inhibits RHOA.
JUP binds CTNNA2/CTNNA3/CTNNA1.
CTNNA2/CTNNA3/CTNNA1 binds LIMD1/WTIP, ACTB/ACTG1/140655212 [ACTB_G1] and AFDN group (AFDN, LIMA1, VCL, ACTN4, ACTN1, 140652642 [FMN1]).
CTNNA2/CTNNA3/CTNNA1 activates the complex of WWC1 + NF2/140660778 [NF2].
LIMD1/WTIP indirectly activates the complex of TEAD3/TEAD1/TEAD4 + YAP1/WWTR1.
LIMD1/WTIP inhibits the complex of LATS2/LATS1 + MOB1A/MOB1B.
The complex of LATS2/LATS1 + MOB1A/MOB1B inhibits the complex of TEAD3/TEAD1/TEAD4 + YAP1/WWTR1 by phosphorylation.
AFDN group binds ACTB/ACTG1/140655212 [ACTB_G1].
CTNNB1 binds CTNNA2/CTNNA3/CTNNA1.
WWC1 activates the complex of LATS2/LATS1 + MOB1A/MOB1B.
NF2/140660778 [NF2] activates SAV1.
SAV1 activates LATS2/LATS1 by phosphorylation.
PCDH9 group (PCDH9, PCDH20, PCDH7, PCDH1, PCDH11X) inhibits PPP1CB/PPP1CA/PPP1CC and CTNNB1.
PCDH17 group (PCDH17, PCDH8, PCDH18, PCDH10, PCDH12, PCDH19, 140656672 [PCDH12_17_18]) indirectly activates the complex of GSK3B + APC2/APC/140651491 [APC] + CSNK1A1.
PCDH17 group activates TAOK2/TAOK3/TAOK1.
PCDH17 group binds CDH2/CDH11.
TAOK2/TAOK3/TAOK1 activates MAP2K3 by phosphorylation.
MAP2K3 activates MAPK14 group (MAPK14, MAPK13, MAPK12, MAPK11) by phosphorylation.
MAPK14 group activates the complex of CDH2 + PCDH17 group + TAOK2/TAOK3/TAOK1.
EGFR/ERBB2 indirectly activates RRAS2 group (RRAS2, MRAS, HRAS, KRAS, NRAS, RRAS).
RRAS2 group activates RAF1.
RAF1 activates MAP2K1/MAP2K2 by phosphorylation.
MAP2K1/MAP2K2 activates MAPK1 by phosphorylation.
PCDH17 group binds CDH2 and the complex of WASF1 + ABI2 + BRK1 + NCKAP1L/NCKAP1 + CYFIP1/CYFIP2.
The complex of WASF1 + ABI2 + BRK1 + NCKAP1L/NCKAP1 + CYFIP1/CYFIP2 activates ARPC5 group.
ACTB/ACTG1/140655212 [ACTB_G1] indirectly activates CDH2 and GABRR3 group (GABRR3, GABRR2, GABRA5, GABRA2, GABRA4, GABRA6, GABRA1, GABRB3, GABRB1, GABRB2, GABRD, GABRG3, GABRG1, GABRG2, GABRP, 140648946 [GABRR], 140658421 [GABRA], 140658476 [GABRE], 140656132 [GABRP], 140658462 [GABRQ]).
PCDH17 group binds GABRR3 group.
ERBIN inhibits SHOC2.
SHOC2 activates RRAS2 group.
PKP1 inhibits the complex of YWHAZ group (YWHAZ, YWHAQ, YWHAB, YWHAE, YWHAH, YWHAG) + YAP1/WWTR1.
PKP2 indirectly activates YAP1/WWTR1.
PCDH15 binds the complex of LHFPL5 group (LHFPL5, LHFPL6, LHFPL2, LHFPL3, LHFPL4) + TMIE + TMC2 group (TMC2, TMC1, TMC3, TMC5, TMC7, TMC6) + CIB2.
USH1C/USH1G binds MYO1F group (MYO1F, MYO1A, MYO1G, MYO1E, MYO1B, MYO1H, MYO1C, MYO1D, MYO7A).
WNT16 group activates the complex of LRP5/LRP6 + FZD10 group.
The complex of LRP5/LRP6 + FZD10 group indirectly activates CTNNB1.
CTNNB1 activates the complex of LEF1/TCF7/TCF7L2 + EP300/CREBBP.
The complex of DSG2/140646929 [DSG4] + 140647688 [DSC2] binds the complex of PKP3/PKP1/PKP2 + DSP + JUP.
The complex of DSG2/140646929 [DSG4] + 140647688 [DSC2] indirectly activates GJA1 and SCN3B group (SCN3B, SCN1B, SCN2B, SCN4B, SCN5A).
The complex of PKP3/PKP1/PKP2 + DSP + JUP binds DES group (DES, VIM, 140662531 [KRT1], 140662534 [KRT1]).
JUP inhibits CTNNB1.
DCHS1/DCHS2 binds FAT4.
FAT4 binds AMOTL1/AMOTL2, the complex of MPDZ + PALS1 and ATN1/RERE.
CELSR3/CELSR2/CELSR1 binds the complex of CELSR3/CELSR2/CELSR1 + VANGL2/VANGL1.
FAT3/FAT1/FAT2 binds ATN1/RERE, ABI2 group (ABI2, NCKAP1L, NCKAP1, CYFIP1, CYFIP2, BRK1, WASF1) and ENAH/VASP.
VANGL2/VANGL1 activates PRICKLE3/PRICKLE1/PRICKLE2.
WNT5B group (WNT5B, WNT5A, WNT11, 140658652 [WNT11]) activates the complex of CELSR3/CELSR2/CELSR1 + FZD10 group.
The complex of CELSR3/CELSR2/CELSR1 + FZD10 group activates the complex of DVL3/DVL1 + ANKRD6.
The complex of DVL3/DVL1 + ANKRD6 activates DAAM2/DAAM1.
The complex of DVL3/DVL1 + ANKRD6 indirectly activates RAC1/RAC2/RAC3.
DAAM2/DAAM1 dissociates from RHOA.
RHOA indirectly activates MAPK10/MAPK8/MAPK9.
RAC1/RAC2/RAC3 indirectly activates MAPK10/MAPK8/MAPK9.

[Genes]
WNT2B (140643264): wingless-type MMTV integration site family, member 2 [K00182]
WNT2 (140656299): wingless-type MMTV integration site family, member 2 [K00182]
140646946: wingless-type MMTV integration site family, member 4 [K00408]
WNT4 (140661568): wingless-type MMTV integration site family, member 4 [K00408]
WNT5B (140656916): wingless-type MMTV integration site family, member 5 [K00444]
WNT5A (140658182): wingless-type MMTV integration site family, member 5 [K00444]
WNT6 (140657513): wingless-type MMTV integration site family, member 6 [K00445]
WNT7B (140658221): wingless-type MMTV integration site family, member 7 [K00572]
WNT8A (140656755): protein Wnt-8a [K00714]
WNT9A (140648602): wingless-type MMTV integration site family, member 9 [K01064]
WNT9B (140662480): wingless-type MMTV integration site family, member 9 [K01064]
WNT10A (140657402): wingless-type MMTV integration site family, member 10 [K01357]
WNT11 (140648907): wingless-type MMTV integration site family, member 11 [K01384]
140658652: wingless-type MMTV integration site family, member 11 [K01384]
WNT16 (140651570): wingless-type MMTV integration site family, member 16 [K01558]
APC2 (140643737): adenomatosis polyposis coli protein [K02085]
APC (140651157): adenomatosis polyposis coli protein [K02085]
140651491: adenomatosis polyposis coli protein [K02085]
CTNNB1 (140648169): catenin beta 1 [K02105]
AXIN1 (140658989): axin 1 [K02157]
FZD2 (140662429): frizzled 2 [K02235]
FZD3 (140649872): frizzled 3 [K02329]
DVL3 (140654487): segment polarity protein dishevelled [K02353]
DVL1 (140661678): segment polarity protein dishevelled [K02353]
FZD4 (140646591): (RefSeq) frizzled-4 [K02354]
FZD8 (140648512): frizzled 5/8 [K02375]
FZD5 (140657267): frizzled 5/8 [K02375]
FZD6 (140647454): frizzled 6 [K02376]
FZD1 (140648396): frizzled 1/7 [K02432]
FZD7 (140657423): frizzled 1/7 [K02432]
NFKB1 (140652403): nuclear factor NF-kappa-B p105 subunit [K02580]
TCF7 (140656670): transcription factor 7 [K02620]
HRAS (140653532): GTPase HRas [K02833]
FZD10 (140659890): (RefSeq) frizzled-10 [K02842]
FZD9 (140660948): (RefSeq) frizzled-9 [K02842]
LRP5 (140653082): low density lipoprotein receptor-related protein 5/6 [K03068]
LRP6 (140658350): low density lipoprotein receptor-related protein 5/6 [K03068]
GSK3B (140660586): glycogen synthase kinase 3 beta [K03083; EC 2.7.11.26]
WNT1 (140644418): wingless-type MMTV integration site family, member 1 [K03209]
EGFR (140648055): epidermal growth factor receptor [K04361; EC 2.7.10.1]
FGFR1 (140643782): (RefSeq) fibroblast growth factor receptor 1 isoform X1 [K04362; EC 2.7.10.1]
PDGFRA (140651699): (RefSeq) platelet-derived growth factor receptor alpha [K04363; EC 2.7.10.1]
RAF1 (140658219): RAF proto-oncogene serine/threonine-protein kinase [K04366; EC 2.7.11.1]
MAP2K1 (140655578): mitogen-activated protein kinase kinase 1 [K04368; EC 2.7.12.2]
MAP2K2 (140643544): mitogen-activated protein kinase kinase 2 [K04369; EC 2.7.12.2]
MAPK1 (140660116): mitogen-activated protein kinase 1/3 [K04371; EC 2.7.11.24]
AXIN2 (140660466): axin 2 [K04385]
RAC1 (140658843): Ras-related C3 botulinum toxin substrate 1 [K04392]
CDC42 (140661574): cell division control protein 42 [K04393]
TAOK2 (140645641): thousand and one amino acid protein kinase [K04429; EC 2.7.11.1]
TAOK3 (140659770): thousand and one amino acid protein kinase [K04429; EC 2.7.11.1]
TAOK1 (140660847): thousand and one amino acid protein kinase [K04429; EC 2.7.11.1]
MAP2K3 (140658961): mitogen-activated protein kinase kinase 3 [K04432; EC 2.7.12.2]
MAPK10 (140652311): mitogen-activated protein kinase 8/9/10 (c-Jun N-terminal kinase) [K04440; EC 2.7.11.24]
MAPK8 (140656149): mitogen-activated protein kinase 8/9/10 (c-Jun N-terminal kinase) [K04440; EC 2.7.11.24]
MAPK9 (140656311): mitogen-activated protein kinase 8/9/10 (c-Jun N-terminal kinase) [K04440; EC 2.7.11.24]
MAPK14 (140643108): p38 MAP kinase [K04441; EC 2.7.11.24]
MAPK13 (140643109): p38 MAP kinase [K04441; EC 2.7.11.24]
MAPK12 (140651354): p38 MAP kinase [K04441; EC 2.7.11.24]
MAPK11 (140651372): p38 MAP kinase [K04441; EC 2.7.11.24]
CHUK (140655886): inhibitor of nuclear factor kappa-B kinase subunit alpha [K04467; EC 2.7.11.10]
TCF7L2 (140655657): transcription factor 7-like 2 [K04491]
LEF1 (140651580): lymphoid enhancer-binding factor 1 [K04492]
EP300 (140654734): E1A/CREB-binding protein [K04498; EC 2.3.1.48]
CREBBP (140659152): E1A/CREB-binding protein [K04498; EC 2.3.1.48]
PSEN1 (140652747): presenilin 1 [K04505; EC 3.4.23.-]
VANGL2 (140644189): vang-like [K04510]
VANGL1 (140660699): vang-like [K04510]
PRICKLE3 (140645490): prickle [K04511]
PRICKLE1 (140651967): prickle [K04511]
PRICKLE2 (140658103): prickle [K04511]
DAAM2 (140649464): dishevelled associated activator of morphogenesis [K04512]
DAAM1 (140653526): dishevelled associated activator of morphogenesis [K04512]
RHOA (140658286): Ras homolog gene family, member A [K04513]
ROCK1 (140647721): Rho-associated protein kinase 1 [K04514; EC 2.7.11.39]
PSEN2 (140649609): presenilin 2 [K04522; EC 3.4.23.-]
CELSR1 (140651060): cadherin EGF LAG seven-pass G-type receptor 1 [K04600]
CELSR2 (140643197): cadherin EGF LAG seven-pass G-type receptor 2 [K04601]
CELSR3 (140657878): cadherin EGF LAG seven-pass G-type receptor 3 [K04602]
NFKBIA (140653514): NF-kappa-B inhibitor alpha [K04734]
RELA (140660571): transcription factor p65 [K04735]
SCN5A (140647181): voltage-gated sodium channel type V alpha [K04838]
SCN1B (140645011): voltage-gated sodium channel type I beta [K04845]
SCN2B (140661875): voltage-gated sodium channel type II beta [K04846]
SCN3B (140661754): voltage-gated sodium channel type III beta [K04847]
SCN4B (140661862): voltage-gated sodium channel type IV beta [K04848]
ERBB2 (140662390): (RefSeq) receptor tyrosine-protein kinase erbB-2 isoform X1 [K05083; EC 2.7.10.1]
IGF1R (140655648): (RefSeq) insulin-like growth factor 1 receptor isoform X1 [K05087; EC 2.7.10.1]
PDGFRB (140657122): (RefSeq) platelet-derived growth factor receptor beta isoform X1 [K05089; EC 2.7.10.1]
FLT4 (140656555): FMS-like tyrosine kinase 4 [K05097; EC 2.7.10.1]
KDR (140651839): (RefSeq) vascular endothelial growth factor receptor 2 isoform X1 [K05098; EC 2.7.10.1]
MET (140651683): proto-oncogene tyrosine-protein kinase Met [K05099; EC 2.7.10.1]
RYK (140654869): RYK receptor-like tyrosine kinase [K05128; EC 2.7.10.1]
GABRA5 (140646146): gamma-aminobutyric acid receptor subunit alpha [K05175]
GABRA2 (140651680): gamma-aminobutyric acid receptor subunit alpha [K05175]
GABRA4 (140651804): gamma-aminobutyric acid receptor subunit alpha [K05175]
GABRA6 (140656543): gamma-aminobutyric acid receptor subunit alpha [K05175]
GABRA1 (140656957): gamma-aminobutyric acid receptor subunit alpha [K05175]
140658421: gamma-aminobutyric acid receptor subunit alpha [K05175]
GABRB3 (140646148): gamma-aminobutyric acid receptor subunit beta [K05181]
GABRB1 (140651829): gamma-aminobutyric acid receptor subunit beta [K05181]
GABRB2 (140656989): gamma-aminobutyric acid receptor subunit beta [K05181]
GABRD (140661520): gamma-aminobutyric acid receptor subunit delta [K05184]
140658476: gamma-aminobutyric acid receptor subunit epsilon [K05185]
GABRG3 (140647971): gamma-aminobutyric acid receptor subunit gamma [K05186]
GABRG1 (140651681): gamma-aminobutyric acid receptor subunit gamma [K05186]
GABRG2 (140656958): gamma-aminobutyric acid receptor subunit gamma [K05186]
140656132: gamma-aminobutyric acid receptor subunit pi [K05189]
GABRP (140656597): gamma-aminobutyric acid receptor subunit pi [K05189]
GABRR3 (140647177): gamma-aminobutyric acid receptor subunit rho [K05190]
140648946: gamma-aminobutyric acid receptor subunit rho [K05190]
GABRR2 (140649987): gamma-aminobutyric acid receptor subunit rho [K05190]
140658462: gamma-aminobutyric acid receptor subunit theta [K05192]
ATN1 (140659718): atrophin-1 (dentatorubral-pallidoluysian atrophy protein) [K05626]
RERE (140661509): arginine-glutamic acid dipeptide repeats protein [K05628]
140656924: LOW QUALITY PROTEIN: cadherin-1-like [K05689]
CTNND1 (140653572): catenin (cadherin-associated protein), delta 1 [K05690]
CTNNA2 (140652005): catenin alpha [K05691]
CTNNA3 (140655464): catenin alpha [K05691]
CTNNA1 (140656408): catenin alpha [K05691]
140655212: actin beta/gamma 1 [K05692]
ACTB (140658857): actin beta/gamma 1 [K05692]
ACTG1 (140660266): actin beta/gamma 1 [K05692]
ACTN4 (140645384): actinin alpha 1/4 [K05699]
ACTN1 (140652600): actinin alpha 1/4 [K05699]
VCL (140655190): vinculin [K05700]
AFDN (140649283): afadin [K05702]
PTK2 (140647335): focal adhesion kinase 1 [K05725; EC 2.7.10.2]
VAV1 (140645130): guanine nucleotide exchange factor VAV [K05730]
VAV3 (140654532): guanine nucleotide exchange factor VAV [K05730]
VAV2 (140661123): guanine nucleotide exchange factor VAV [K05730]
ARHGAP35 (140645473): glucocorticoid receptor DNA-binding factor 1 [K05732]
ENAH (140649595): enabled [K05746]
CYFIP1 (140646142): cytoplasmic FMR1 interacting protein [K05749]
CYFIP2 (140656380): cytoplasmic FMR1 interacting protein [K05749]
NCKAP1L (140644416): NCK-associated protein 1 [K05750]
NCKAP1 (140657344): NCK-associated protein 1 [K05750]
ABI2 (140657779): abl interactor 2 [K05751]
BRK1 (140658293): chromosome 3 open reading frame 10 [K05752]
WASF1 (140649033): WAS protein family, member 1 [K05753]
ARPC5 (140654459): actin related protein 2/3 complex, subunit 5 [K05754]
ARPC5L (140661380): actin related protein 2/3 complex, subunit 5 [K05754]
ARPC3 (140660130): actin related protein 2/3 complex, subunit 3 [K05756]
ARPC1B (140659133): actin related protein 2/3 complex, subunit 1A/1B [K05757]
ARPC1A (140659223): actin related protein 2/3 complex, subunit 1A/1B [K05757]
ARPC2 (140657751): actin related protein 2/3 complex, subunit 2 [K05758]
PTK2B (140650181): focal adhesion kinase 2 [K05871; EC 2.7.10.2]
PALS1 (140653261): MAGUK p55 subfamily member 5 [K06091]
MPDZ (140650520): multiple PDZ domain protein [K06095]
AMOTL1 (140646565): angiomotin like [K06104]
AMOTL2 (140654107): angiomotin like [K06104]
PSENEN (140644981): presenilin enhancer 2 [K06170]
NCSTN (140644227): nicastrin [K06171]
APH1A (140644294): gamma-secretase subunit APH-1 [K06172]
140650999: gamma-secretase subunit APH-1 [K06172]
PPP1CB (140649476): serine/threonine-protein phosphatase PP1 catalytic subunit [K06269; EC 3.1.3.16]
PPP1CA (140653293): serine/threonine-protein phosphatase PP1 catalytic subunit [K06269; EC 3.1.3.16]
PPP1CC (140659916): serine/threonine-protein phosphatase PP1 catalytic subunit [K06269; EC 3.1.3.16]
VASP (140645382): vasodilator-stimulated phosphoprotein [K06274]
CDH5 (140656781): (RefSeq) cadherin-5 [K06533]
YWHAE (140660921): 14-3-3 protein epsilon [K06630]
MOB1A (140643942): MOB kinase activator 1 [K06685]
MOB1B (140652306): MOB kinase activator 1 [K06685]
ADAM10 (140655513): (RefSeq) disintegrin and metalloproteinase domain-containing protein 10 [K06704; EC 3.4.24.81]
CDH2 (140647690): (RefSeq) cadherin-2 [K06736]
140657171: cadherin 3, type 1, P-cadherin [K06796]
CDH4 (140659422): cadherin 4, type 1, R-cadherin [K06797]
CDH7 (140646951): cadherin 7, type 2 [K06799]
CDH11 (140656290): cadherin 11, type 2, OB-cadherin [K06803]
CDH12 (140646995): cadherin 12, type 2, N-cadherin 2 [K06804]
CDH19 (140646952): cadherin 19, type 2 [K06806]
CDH20 (140647002): cadherin 20, type 2 [K06807]
CDH15 (140656791): cadherin 15, M-cadherin [K06809]
CDH17 (140646867): cadherin 17, LI cadherin [K06811]
IKBKB (140643851): inhibitor of nuclear factor kappa-B kinase subunit beta [K07209; EC 2.7.11.10]
IKBKG (140645494): inhibitor of nuclear factor kappa-B kinase subunit gamma [K07210]
GJA1 (140649086): gap junction alpha-1 protein [K07372]
DSG2 (140647687): desmoglein 2 [K07597]
140646929: desmoglein 4 [K07599]
140647688: desmocollin 2 [K07601]
140662531: keratin, type I cytoskeletal 14 [K07604]
140662534: keratin, type I cytoskeletal 19-like [K07604]
VIM (140648428): vimentin [K07606]
DES (140657396): desmin [K07610]
KRAS (140657767): GTPase KRas [K07827]
NRAS (140643281): GTPase NRas [K07828]
RRAS (140644649): Ras-related protein R-Ras [K07829]
RRAS2 (140653231): Ras-related protein R-Ras2 [K07830]
MRAS (140657461): Ras-related protein M-Ras [K07831]
RAC2 (140644833): Ras-related C3 botulinum toxin substrate 2 [K07860]
RAC3 (140660381): Ras-related C3 botulinum toxin substrate 3 [K07861]
LATS2 (140646495): serine/threonine-protein kinase LATS1/2 [K08791; EC 2.7.11.1]
LATS1 (140649231): serine/threonine-protein kinase LATS1/2 [K08791; EC 2.7.11.1]
CSNK1A1 (140657159): casein kinase 1, alpha [K08957; EC 2.7.11.1]
TEAD3 (140643160): transcriptional enhancer factor [K09448]
TEAD1 (140653740): transcriptional enhancer factor [K09448]
TEAD4 (140659282): transcriptional enhancer factor [K09448]
JUP (140662517): junction plakoglobin [K10056]
MYO1F (140643430): myosin I [K10356]
MYO1A (140644571): myosin I [K10356]
MYO1G (140648619): myosin I [K10356]
MYO1E (140655298): myosin I [K10356]
MYO1B (140657766): myosin I [K10356]
MYO1H (140659888): myosin I [K10356]
MYO1C (140660920): myosin I [K10356]
MYO1D (140662462): myosin I [K10356]
MYO7A (140648883): myosin VIIa [K10359]
140652642: formin 1 [K10367]
DSP (140647981): desmoplakin [K10381]
PKP1 (140643330): plakophilin-1 isoform X1 [K10387]
PKP2 (140656512): plakophilin 2 [K12642]
ERBIN (140650484): erbb2-interacting protein [K12796]
PPP1R1B (140662607): protein phosphatase 1 regulatory subunit 1B [K15494]
YWHAZ (140647469): 14-3-3 protein beta/theta/zeta [K16197]
YWHAQ (140648782): 14-3-3 protein beta/theta/zeta [K16197]
YWHAB (140659400): 14-3-3 protein beta/theta/zeta [K16197]
YWHAH (140659867): 14-3-3 protein gamma/eta [K16198]
YWHAG (140660731): 14-3-3 protein gamma/eta [K16198]
140656831: protocadherin alpha [K16493]
140656808: protocadherin gamma-C5-like isoform X1 [K16497]
PCDH9 (140646338): protocadherin delta 1 [K16498]
PCDH20 (140648338): protocadherin delta 1 [K16498]
PCDH7 (140652573): protocadherin delta 1 [K16498]
PCDH1 (140656294): protocadherin delta 1 [K16498]
PCDH11X (140658614): protocadherin delta 1 [K16498]
PCDH17 (140648343): protocadherin 12/17/18, delta 2 [K16499]
PCDH8 (140648354): protocadherin 12/17/18, delta 2 [K16499]
PCDH18 (140651559): protocadherin 12/17/18, delta 2 [K16499]
PCDH10 (140651686): protocadherin 12/17/18, delta 2 [K16499]
140656672: protocadherin 12/17/18, delta 2 [K16499]
PCDH12 (140656863): protocadherin 12/17/18, delta 2 [K16499]
PCDH19 (140658753): protocadherin 12/17/18, delta 2 [K16499, K28837]
PCDH15 (140655425): protocadherin-15 [K16500]
FAT3 (140646579): protocadherin Fat 1/3 [K16506]
FAT1 (140651690): protocadherin Fat 1/3 [K16506]
FAT2 (140656845): protocadherin Fat 1/3 [K16506]
DCHS1 (140646722): protocadherin-16/23 [K16507]
DCHS2 (140652513): protocadherin-16/23 [K16507]
FAT4 (140651845): protocadherin Fat 4 [K16669]
LIMD1 (140648178): LIM domain-containing protein [K16682]
WTIP (140657168): LIM domain-containing protein [K16682]
NF2 (140659722): merlin [K16684]
140660778: merlin [K16684]
WWC1 (140656968): protein KIBRA [K16685]
SAV1 (140653223): scaffold protein salvador [K16686]
YAP1 (140646548): transcriptional coactivator YAP1 [K16687]
WWTR1 (140654412): WW domain-containing transcription regulator protein 1 [K16820]
ACTR2 (140649736): actin-related protein 2 [K17260]
ROCK2 (140650377): Rho-associated protein kinase 2 [K17388; EC 2.7.11.39]
ACTR3B (140648545): actin-related protein 3 [K18584]
ACTR3 (140657381): actin-related protein 3 [K18584]
SHOC2 (140655733): leucine-rich repeat protein SHOC2 [K19613]
ANKRD6 (140648952): ankyrin repeat domain-containing protein 6 [K21435]
USH1C (140653404): harmonin [K21877]
USH1G (140660444): Usher syndrome type-1G protein [K21878]
TMC2 (140647061): transmembrane channel-like protein [K21988]
TMC1 (140650904): transmembrane channel-like protein [K21988]
TMC3 (140656079): transmembrane channel-like protein [K21988]
TMC5 (140659018): transmembrane channel-like protein [K21988]
TMC7 (140659019): transmembrane channel-like protein [K21988]
TMC6 (140660534): transmembrane channel-like protein [K21988]
CDH26 (140659645): cadherin 26 [K22658]
LIMA1 (140644389): LIM domain and actin-binding protein 1 [K23026]
CTNND2 (140646989): catenin delta-2 [K23491]
CIB2 (140656115): calcium and integrin-binding protein 2 [K23837]
LHFPL5 (140643373): LHFPL tetraspan subfamily member protein [K23893]
LHFPL6 (140646417): LHFPL tetraspan subfamily member protein [K23893]
LHFPL2 (140651353): LHFPL tetraspan subfamily member protein [K23893]
LHFPL3 (140652596): LHFPL tetraspan subfamily member protein [K23893]
LHFPL4 (140658272): LHFPL tetraspan subfamily member protein [K23893]
TMIE (140647274): transmembrane inner ear expressed protein [K23907]
PKP3 (140653186): plakophilin 3 [K28841]

This pathway is Cadherin signaling - Ciconia boyciana (Oriental stork).
KEGG pathway cboy04519
